KBase model GCF_000022045.1: Valine, leucine and isoleucine biosynthesis
Organism: Cyanothece sp. PCC 7425
9 reactions and 7 genes.
The model file names no subsystems; reactions are grouped by the subsystem or pathway that their identifiers have in BiGG, VMH, KEGG or MetaCyc, so a group may be only a fragment of its pathway.

1. (S)-2-Aceto-2-hydroxybutanoate:NADP+ oxidoreductase (isomerizing) (rxn03436_c0), EC 1.1.1.86, 5.4.99.3
   2-Aceto-2-hydroxybutanoate <=> (R)-3-Hydroxy-3-methyl-2-oxopentanoate  (cytosol)
   Genes: CYAN7425_RS05615

2. (R)-2,3-Dihydroxy-3-methylpentanoate:NADP+ oxidoreductase (isomerizing) (rxn03435_c0), EC 1.1.1.86
   NADP + 2,3-Dihydroxy-3-methylvalerate <=> NADPH + H+ + (R)-3-Hydroxy-3-methyl-2-oxopentanoate  (cytosol)
   Genes: CYAN7425_RS05615

3. L-Valine:pyruvate aminotransferase (rxn00904_c0), EC 2.6.1.66
   Pyruvate + L-Valine <=> L-Alanine + 3-Methyl-2-oxobutanoate  (cytosol)
   Genes: CYAN7425_RS19750

4. acetyl-CoA:3-methyl-2-oxobutanoate C-acetyltransferase (thioester-hydrolysing, carboxymethyl-forming) (rxn00902_c0), EC 2.3.3.13, 4.1.3.12
   H2O + Acetyl-CoA + 3-Methyl-2-oxobutanoate => CoA + H+ + 2-Isopropylmalate  (cytosol)
   Genes: CYAN7425_RS00705

5. 2-Isopropylmalate hydro-lyase (rxn02789_c0), EC 4.2.1.33
   2-Isopropylmalate <=> H2O + 2-Isopropylmaleate  (cytosol)
   Genes: CYAN7425_RS05540 or CYAN7425_RS04605 or (CYAN7425_RS04605 and CYAN7425_RS05540)

6. 3-Isopropylmalate hydro-lyase (rxn02811_c0), EC 4.2.1.33
   3-Isopropylmalate <=> H2O + 2-Isopropylmaleate  (cytosol)
   Genes: CYAN7425_RS05540 or CYAN7425_RS04605 or (CYAN7425_RS04605 and CYAN7425_RS05540)

7. 3-Isopropylmalate:NAD+ oxidoreductase (rxn03062_c0), EC 1.1.1.85
   NAD + 3-Isopropylmalate <=> NADH + H+ + 2-isopropyl-3-oxosuccinate  (cytosol)
   Genes: CYAN7425_RS11715

8. (R)-2,3-Dihydroxy-3-methylpentanoate hydro-lyase (rxn03437_c0), EC 4.2.1.9
   2,3-Dihydroxy-3-methylvalerate => H2O + 3MOP  (cytosol)
   Genes: CYAN7425_RS03195

9. (R)-2,3-Dihydroxy-3-methylbutanoate:NADP+ oxidoreductase (isomerizing) (rxn03068_c0), EC 1.1.1.86
   NADP + 2,3-Dihydroxy-isovalerate <=> NADPH + H+ + 2-Oxo-3-hydroxyisovalerate  (cytosol)
   Genes: CYAN7425_RS05615

Genes: CYAN7425_RS00705, CYAN7425_RS05615, CYAN7425_RS19750, CYAN7425_RS05540, CYAN7425_RS04605, CYAN7425_RS11715, CYAN7425_RS03195